A KEGG organism pathway
Organism: Pseudomonas rhizosphaerae (Prokaryotes > Bacteria > other Gammaproteobacteria > Pseudomonas)
The steps and any description are KEGG's general ones. This genome's genes are matched to them by orthology.

Reaction sequence 1 (genes listed for only part of it)
1) Pyruvate => (R)-2-Methylmalate. Reaction R07399. No gene is listed for this step.
2) (R)-2-Methylmalate <=> 2-Methylmaleate. (R)-2-Methylmalate <=> 2-Methylmaleate + H2O (R03896, EC 4.2.1.35). Catalysed by 3-isopropylmalate/(R)-2-methylmalate dehydratase large subunit: LT40_05625; 3-isopropylmalate/(R)-2-methylmalate dehydratase small subunit: LT40_05630.
3) 2-Methylmaleate <=> D-erythro-3-Methylmalate. 2-Methylmaleate + H2O <=> D-erythro-3-Methylmalate (R03898, EC 4.2.1.35). Catalysed by 3-isopropylmalate/(R)-2-methylmalate dehydratase large subunit: LT40_05625; 3-isopropylmalate/(R)-2-methylmalate dehydratase small subunit: LT40_05630.
4) D-erythro-3-Methylmalate <=> 2-Oxobutanoate. 2-Oxobutanoate + CO2 + NADH + H+ <=> D-erythro-3-Methylmalate + NAD+ (R00994, EC 1.1.1.85). Catalysed by 3-isopropylmalate dehydrogenase: LT40_05640.

Further reactions
- Pyruvate => Parapyruvate. Parapyruvate <=> 2 Pyruvate (R00008, EC 4.1.3.17). Catalysed by 4-hydroxy-4-methyl-2-oxoglutarate aldolase: LT40_10835.
- Pyruvate => (S)-2-Acetolactate. (S)-2-Acetolactate + CO2 <=> 2 Pyruvate (R00226, EC 2.2.1.6). Catalysed by acetolactate synthase I/II/III large subunit: LT40_12255, LT40_12995; acetolactate synthase I/III small subunit: ilvH (LT40_12990).
- Itaconate <=> Itaconyl-CoA. ATP + Itaconate + CoA <=> ADP + Orthophosphate + Itaconyl-CoA (R02404, EC 6.2.1.5). Catalysed by succinyl-CoA synthetase alpha subunit: LT40_12805; succinyl-CoA synthetase beta subunit: sucC (LT40_12810).
- Itaconyl-CoA <=> Itaconate. Succinyl-CoA + Itaconate <=> Succinate + Itaconyl-CoA (R02407, EC 2.8.3.-). Catalysed by itaconate CoA-transferase: LT40_06390.
- (3S)-Citramalyl-CoA <=> Pyruvate. (3S)-Citramalyl-CoA <=> Acetyl-CoA + Pyruvate (R00237, EC 4.1.3.25). Catalysed by (S)-citramalyl-CoA lyase: LT40_06385.
- (S)-2-Methylmalate <=> (3S)-Citramalyl-CoA. Succinyl-CoA + (S)-2-Methylmalate <=> Succinate + (3S)-Citramalyl-CoA (R03154, EC 2.8.3.22). Catalysed by itaconate CoA-transferase: LT40_06390.

Name of this pathway: C5-Branched dibasic acid metabolism - Pseudomonas rhizosphaerae
KEGG pathway prh00660
Class: Metabolism > Carbohydrate metabolism
